Organism: Gottschalkia acidurici 9a, genome GCF_000299355.1 (Tissierellia); 1 of 12 orthologous groups of one pathway present.

- TadD, Flp/Tad pilus assembly pilotin TadD, contains TPR repeats (COG5010): CURI_RS04440 (WP_014967084.1, 376 aa)
Not found in this genome: CpaA (COG4960), CpaB (COG3745), CpaC (COG4964), CpaE (COG4963), CpaF (COG4962), Flp (COG3847), RcpB (COG6008), TadB (COG4965), TadC (COG2064), TadE (COG4961), TadF (COG6007)

Pathway or system: Flp/Tad pili.
